# Fatty acid biosynthesis - Massilia oculi
KEGG pathway mtim00061
Organism: Massilia oculi (Prokaryotes > Bacteria > Betaproteobacteria > Massilia)
Genes are placed on KEGG's reference pathway by orthology. The organism may not use every step.
Class: Metabolism > Lipid metabolism

Fatty acid biosynthesis, elongation (module M00083, complete in this genome)
1) Acetyl-[acyl-carrier protein] + Malonyl-[acyl-carrier protein] => Acetoacetyl-[acp]. Acetyl-[acyl-carrier protein] + Malonyl-[acyl-carrier protein] <=> Acetoacetyl-[acp] + CO2 + Acyl-carrier protein (R04355, EC 2.3.1.179). Catalysed by 3-oxoacyl-[acyl-carrier-protein] synthase II: fabF (DIR46_22625).
2) Acetoacetyl-[acp] <=> (3R)-3-Hydroxybutanoyl-[acyl-carrier protein]. (3R)-3-Hydroxybutanoyl-[acyl-carrier protein] + NADP+ <=> Acetoacetyl-[acp] + NADPH + H+ (R04533, EC 1.1.1.100). Catalysed by 3-oxoacyl-[acyl-carrier protein] reductase: DIR46_01070, fabG (DIR46_22615), DIR46_14850, DIR46_09125.
3) (3R)-3-Hydroxybutanoyl-[acyl-carrier protein] <=> But-2-enoyl-[acyl-carrier protein]. (3R)-3-Hydroxybutanoyl-[acyl-carrier protein] <=> But-2-enoyl-[acyl-carrier protein] + H2O (R04428, EC 4.2.1.59). Catalysed by 3-hydroxyacyl-[acyl-carrier-protein] dehydratase: fabZ (DIR46_24455).
4) But-2-enoyl-[acyl-carrier protein] <=> Butyryl-[acp]. Butyryl-[acp] + NAD+ <=> But-2-enoyl-[acyl-carrier protein] + NADH + H+ (R04429, EC 1.3.1.9). Catalysed by enoyl-[acyl-carrier protein] reductase I: DIR46_22195, DIR46_04145. Alternatively: Butyryl-[acp] + NADP+ <=> But-2-enoyl-[acyl-carrier protein] + NADPH + H+ (R04430, EC 1.3.1.10). Catalysed by enoyl-[acyl-carrier protein] reductase I: DIR46_22195, DIR46_04145.
5) Butyryl-[acp] + Malonyl-[acyl-carrier protein] => 3-Oxohexanoyl-[acp]. Butyryl-[acp] + Malonyl-[acyl-carrier protein] <=> 3-Oxohexanoyl-[acp] + CO2 + Acyl-carrier protein (R04952, EC 2.3.1.179). Catalysed by 3-oxoacyl-[acyl-carrier-protein] synthase II: fabF.
6) 3-Oxohexanoyl-[acp] <=> (3R)-3-Hydroxyhexanoyl-[acyl-carrier protein]. (3R)-3-Hydroxyhexanoyl-[acyl-carrier protein] + NADP+ <=> 3-Oxohexanoyl-[acp] + NADPH + H+ (R04953, EC 1.1.1.100). Catalysed by 3-oxoacyl-[acyl-carrier protein] reductase: DIR46_01070, fabG, DIR46_14850, DIR46_09125.
7) (3R)-3-Hydroxyhexanoyl-[acyl-carrier protein] <=> trans-Hex-2-enoyl-[acp]. (3R)-3-Hydroxyhexanoyl-[acyl-carrier protein] <=> trans-Hex-2-enoyl-[acp] + H2O (R04954, EC 4.2.1.59). Catalysed by 3-hydroxyacyl-[acyl-carrier-protein] dehydratase: fabZ.
8) trans-Hex-2-enoyl-[acp] <=> Hexanoyl-[acp]. Hexanoyl-[acp] + NAD+ <=> trans-Hex-2-enoyl-[acp] + NADH + H+ (R04955, EC 1.3.1.9). Catalysed by enoyl-[acyl-carrier protein] reductase I: DIR46_22195, DIR46_04145. Alternatively: Hexanoyl-[acp] + NADP+ <=> trans-Hex-2-enoyl-[acp] + NADPH + H+ (R04956, EC 1.3.1.10). Catalysed by enoyl-[acyl-carrier protein] reductase I: DIR46_22195, DIR46_04145.
9) Hexanoyl-[acp] + Malonyl-[acyl-carrier protein] => 3-Oxooctanoyl-[acp]. Hexanoyl-[acp] + Malonyl-[acyl-carrier protein] <=> 3-Oxooctanoyl-[acp] + CO2 + Acyl-carrier protein (R04957, EC 2.3.1.179). Catalysed by 3-oxoacyl-[acyl-carrier-protein] synthase II: fabF.
10) 3-Oxooctanoyl-[acp] <=> (3R)-3-Hydroxyoctanoyl-[acyl-carrier protein]. (3R)-3-Hydroxyoctanoyl-[acyl-carrier protein] + NADP+ <=> 3-Oxooctanoyl-[acp] + NADPH + H+ (R04536, EC 1.1.1.100). Catalysed by 3-oxoacyl-[acyl-carrier protein] reductase: DIR46_01070, fabG, DIR46_14850, DIR46_09125.
11) (3R)-3-Hydroxyoctanoyl-[acyl-carrier protein] <=> trans-Oct-2-enoyl-[acp]. (3R)-3-Hydroxyoctanoyl-[acyl-carrier protein] <=> trans-Oct-2-enoyl-[acp] + H2O (R04537, EC 4.2.1.59). Catalysed by 3-hydroxyacyl-[acyl-carrier-protein] dehydratase: fabZ.
12) trans-Oct-2-enoyl-[acp] <=> Octanoyl-[acp]. Octanoyl-[acp] + NAD+ <=> trans-Oct-2-enoyl-[acp] + NADH + H+ (R04958, EC 1.3.1.9). Catalysed by enoyl-[acyl-carrier protein] reductase I: DIR46_22195, DIR46_04145. Alternatively: Octanoyl-[acp] + NADP+ <=> trans-Oct-2-enoyl-[acp] + NADPH + H+ (R04959, EC 1.3.1.10). Catalysed by enoyl-[acyl-carrier protein] reductase I: DIR46_22195, DIR46_04145.
13) Octanoyl-[acp] + Malonyl-[acyl-carrier protein] => 3-Oxodecanoyl-[acp]. Octanoyl-[acp] + Malonyl-[acyl-carrier protein] <=> 3-Oxodecanoyl-[acp] + CO2 + Acyl-carrier protein (R04960, EC 2.3.1.179). Catalysed by 3-oxoacyl-[acyl-carrier-protein] synthase II: fabF.
14) 3-Oxodecanoyl-[acp] <=> (3R)-3-Hydroxydecanoyl-[acyl-carrier protein]. (3R)-3-Hydroxydecanoyl-[acyl-carrier protein] + NADP+ <=> 3-Oxodecanoyl-[acp] + NADPH (R04534, EC 1.1.1.100). Catalysed by 3-oxoacyl-[acyl-carrier protein] reductase: DIR46_01070, fabG, DIR46_14850, DIR46_09125.
15) (3R)-3-Hydroxydecanoyl-[acyl-carrier protein] <=> trans-Dec-2-enoyl-[acp]. (3R)-3-Hydroxydecanoyl-[acyl-carrier protein] <=> trans-Dec-2-enoyl-[acp] + H2O (R04535, EC 4.2.1.59). Catalysed by 3-hydroxyacyl-[acyl-carrier-protein] dehydratase: fabZ.
16) trans-Dec-2-enoyl-[acp] <=> Decanoyl-[acp]. Decanoyl-[acp] + NAD+ <=> trans-Dec-2-enoyl-[acp] + NADH + H+ (R04961, EC 1.3.1.9). Catalysed by enoyl-[acyl-carrier protein] reductase I: DIR46_22195, DIR46_04145. Alternatively: Decanoyl-[acp] + NADP+ <=> trans-Dec-2-enoyl-[acp] + NADPH + H+ (R04962, EC 1.3.1.10). Catalysed by enoyl-[acyl-carrier protein] reductase I: DIR46_22195, DIR46_04145.
17) Decanoyl-[acp] + Malonyl-[acyl-carrier protein] => 3-Oxododecanoyl-[acp]. Decanoyl-[acp] + Malonyl-[acyl-carrier protein] <=> 3-Oxododecanoyl-[acp] + CO2 + Acyl-carrier protein (R04963, EC 2.3.1.179). Catalysed by 3-oxoacyl-[acyl-carrier-protein] synthase II: fabF.
18) 3-Oxododecanoyl-[acp] <=> (3R)-3-Hydroxydodecanoyl-[acyl-carrier protein]. (3R)-3-Hydroxydodecanoyl-[acyl-carrier protein] + NADP+ <=> 3-Oxododecanoyl-[acp] + NADPH + H+ (R04964, EC 1.1.1.100). Catalysed by 3-oxoacyl-[acyl-carrier protein] reductase: DIR46_01070, fabG, DIR46_14850, DIR46_09125.
19) (3R)-3-Hydroxydodecanoyl-[acyl-carrier protein] <=> trans-Dodec-2-enoyl-[acp]. (3R)-3-Hydroxydodecanoyl-[acyl-carrier protein] <=> trans-Dodec-2-enoyl-[acp] + H2O (R04965, EC 4.2.1.59). Catalysed by 3-hydroxyacyl-[acyl-carrier-protein] dehydratase: fabZ.
20) trans-Dodec-2-enoyl-[acp] <=> Dodecanoyl-[acyl-carrier protein]. Dodecanoyl-[acyl-carrier protein] + NAD+ <=> trans-Dodec-2-enoyl-[acp] + NADH + H+ (R04724, EC 1.3.1.9). Catalysed by enoyl-[acyl-carrier protein] reductase I: DIR46_22195, DIR46_04145. Alternatively: Dodecanoyl-[acyl-carrier protein] + NADP+ <=> trans-Dodec-2-enoyl-[acp] + NADPH + H+ (R04725, EC 1.3.1.10). Catalysed by enoyl-[acyl-carrier protein] reductase I: DIR46_22195, DIR46_04145.
21) Dodecanoyl-[acyl-carrier protein] + Malonyl-[acyl-carrier protein] => 3-Oxotetradecanoyl-[acp]. Dodecanoyl-[acyl-carrier protein] + Malonyl-[acyl-carrier protein] <=> 3-Oxotetradecanoyl-[acp] + CO2 + Acyl-carrier protein (R04726, EC 2.3.1.179). Catalysed by 3-oxoacyl-[acyl-carrier-protein] synthase II: fabF.
22) 3-Oxotetradecanoyl-[acp] <=> (3R)-3-Hydroxytetradecanoyl-[acyl-carrier protein]. (3R)-3-Hydroxytetradecanoyl-[acyl-carrier protein] + NADP+ <=> 3-Oxotetradecanoyl-[acp] + NADPH + H+ (R04566, EC 1.1.1.100). Catalysed by 3-oxoacyl-[acyl-carrier protein] reductase: DIR46_01070, fabG, DIR46_14850, DIR46_09125.
23) (3R)-3-Hydroxytetradecanoyl-[acyl-carrier protein] <=> trans-Tetradec-2-enoyl-[acp]. (3R)-3-Hydroxytetradecanoyl-[acyl-carrier protein] <=> trans-Tetradec-2-enoyl-[acp] + H2O (R04568, EC 4.2.1.59). Catalysed by 3-hydroxyacyl-[acyl-carrier-protein] dehydratase: fabZ.
24) trans-Tetradec-2-enoyl-[acp] <=> Tetradecanoyl-[acp]. Tetradecanoyl-[acp] + NAD+ <=> trans-Tetradec-2-enoyl-[acp] + NADH + H+ (R04966, EC 1.3.1.9). Catalysed by enoyl-[acyl-carrier protein] reductase I: DIR46_22195, DIR46_04145. Alternatively: Tetradecanoyl-[acp] + NADP+ <=> trans-Tetradec-2-enoyl-[acp] + NADPH + H+ (R04967, EC 1.3.1.10). Catalysed by enoyl-[acyl-carrier protein] reductase I: DIR46_22195, DIR46_04145.
25) Tetradecanoyl-[acp] + Malonyl-[acyl-carrier protein] => 3-Oxohexadecanoyl-[acp]. Tetradecanoyl-[acp] + Malonyl-[acyl-carrier protein] <=> 3-Oxohexadecanoyl-[acp] + CO2 + Acyl-carrier protein (R04968, EC 2.3.1.179). Catalysed by 3-oxoacyl-[acyl-carrier-protein] synthase II: fabF.
26) 3-Oxohexadecanoyl-[acp] <=> (3R)-3-Hydroxypalmitoyl-[acyl-carrier protein]. (3R)-3-Hydroxypalmitoyl-[acyl-carrier protein] + NADP+ <=> 3-Oxohexadecanoyl-[acp] + NADPH + H+ (R04543, EC 1.1.1.100). Catalysed by 3-oxoacyl-[acyl-carrier protein] reductase: DIR46_01070, fabG, DIR46_14850, DIR46_09125.
27) (3R)-3-Hydroxypalmitoyl-[acyl-carrier protein] <=> trans-Hexadec-2-enoyl-[acp]. (3R)-3-Hydroxypalmitoyl-[acyl-carrier protein] <=> trans-Hexadec-2-enoyl-[acp] + H2O (R04544, EC 4.2.1.59). Catalysed by 3-hydroxyacyl-[acyl-carrier-protein] dehydratase: fabZ.
28) trans-Hexadec-2-enoyl-[acp] <=> Hexadecanoyl-[acp]. Hexadecanoyl-[acp] + NAD+ <=> trans-Hexadec-2-enoyl-[acp] + NADH + H+ (R04969, EC 1.3.1.9). Catalysed by enoyl-[acyl-carrier protein] reductase I: DIR46_22195, DIR46_04145. Alternatively: Hexadecanoyl-[acp] + NADP+ <=> trans-Hexadec-2-enoyl-[acp] + NADPH + H+ (R04970, EC 1.3.1.10). Catalysed by enoyl-[acyl-carrier protein] reductase I: DIR46_22195, DIR46_04145.

Fatty acid biosynthesis, initiation (module M00082, complete in this genome)
1) Acetyl-CoA <=> Malonyl-CoA. ATP + Acetyl-CoA + HCO3- <=> ADP + Orthophosphate + Malonyl-CoA (R00742, EC 6.4.1.2). Catalysed by acetyl-CoA carboxylase, biotin carboxylase subunit: accC (DIR46_17135); acetyl-CoA carboxylase carboxyl transferase subunit alpha: DIR46_03405; acetyl-CoA carboxylase carboxyl transferase subunit beta: DIR46_20440; acetyl-CoA carboxylase biotin carboxyl carrier protein: DIR46_17140.
2) Malonyl-CoA => Malonyl-[acyl-carrier protein]. Malonyl-CoA + Acyl-carrier protein <=> CoA + Malonyl-[acyl-carrier protein] (R01626, EC 2.3.1.39). Catalysed by [acyl-carrier-protein] S-malonyltransferase: fabD (DIR46_22610), DIR46_04275.
3) From the substrate of step 1: Acetyl-CoA => Acetyl-[acyl-carrier protein]. Reaction R01624. No gene is listed for this step.
4) Acetyl-[acyl-carrier protein] + Malonyl-[acyl-carrier protein] => Acetoacetyl-[acp]. Reaction R04355 (fabF), as in step 1 of module M00083.
Alternative to steps 3-4: Acetyl-CoA + Malonyl-[acyl-carrier protein] => Acetoacetyl-[acp]. Acetyl-CoA + Malonyl-[acyl-carrier protein] <=> Acetoacetyl-[acp] + CoA + CO2 (R10707, EC 2.3.1.180). Catalysed by 3-oxoacyl-[acyl-carrier-protein] synthase III: DIR46_22605.

Further reactions
Hexadecanoic acid => Palmitoyl-CoA. ATP + Hexadecanoic acid + CoA <=> AMP + Palmitoyl-CoA + Diphosphate (R01280, EC 6.2.1.3). Catalysed by long-chain-fatty-acid---CoA ligase: DIR46_15235, DIR46_17880, DIR46_22860.
Acyl-[acyl-carrier protein] + Malonyl-[acyl-carrier protein] => 3-Oxoacyl-[acyl-carrier protein]. Acyl-[acyl-carrier protein] + Malonyl-[acyl-carrier protein] <=> 3-Oxoacyl-[acyl-carrier protein] + CO2 + Acyl-carrier protein (R02768, EC 2.3.1.179). Catalysed by 3-oxoacyl-[acyl-carrier-protein] synthase II: fabF.
3-Oxoacyl-[acyl-carrier protein] <=> (3R)-3-Hydroxyacyl-[acyl-carrier protein]. (3R)-3-Hydroxyacyl-[acyl-carrier protein] + NADP+ <=> 3-Oxoacyl-[acyl-carrier protein] + NADPH + H+ (R02767, EC 1.1.1.100). Catalysed by 3-oxoacyl-[acyl-carrier protein] reductase: DIR46_01070, fabG, DIR46_14850, DIR46_09125.
(3R)-3-Hydroxyacyl-[acyl-carrier protein] <=> trans-2,3-Dehydroacyl-[acyl-carrier protein]. (3R)-3-Hydroxyacyl-[acyl-carrier protein] <=> trans-2,3-Dehydroacyl-[acyl-carrier protein] + H2O (R10208, EC 4.2.1.59). Catalysed by 3-hydroxyacyl-[acyl-carrier-protein] dehydratase: fabZ.
trans-2,3-Dehydroacyl-[acyl-carrier protein] <=> Acyl-[acyl-carrier protein]. Acyl-[acyl-carrier protein] + NAD+ <=> trans-2,3-Dehydroacyl-[acyl-carrier protein] + NADH + H+ (R01403, EC 1.3.1.9). Catalysed by enoyl-[acyl-carrier protein] reductase I: DIR46_22195, DIR46_04145.
trans-2,3-Dehydroacyl-[acyl-carrier protein] <=> Acyl-[acyl-carrier protein]. Acyl-[acyl-carrier protein] + NADP+ <=> trans-2,3-Dehydroacyl-[acyl-carrier protein] + NADPH + H+ (R01404, EC 1.3.1.10). Catalysed by enoyl-[acyl-carrier protein] reductase I: DIR46_22195, DIR46_04145.
Hexadecanoyl-[acp] + Malonyl-[acyl-carrier protein] => 3-Oxostearoyl-[acp]. Hexadecanoyl-[acp] + Malonyl-[acyl-carrier protein] <=> 3-Oxostearoyl-[acp] + Acyl-carrier protein + CO2 (R07762, EC 2.3.1.179). Catalysed by 3-oxoacyl-[acyl-carrier-protein] synthase II: fabF.
3-Oxostearoyl-[acp] <=> (3R)-3-Hydroxyoctadecanoyl-[acyl-carrier protein]. 3-Oxostearoyl-[acp] + NADPH + H+ <=> (3R)-3-Hydroxyoctadecanoyl-[acyl-carrier protein] + NADP+ (R07763, EC 1.1.1.100). Catalysed by 3-oxoacyl-[acyl-carrier protein] reductase: DIR46_01070, fabG, DIR46_14850, DIR46_09125.
(3R)-3-Hydroxyoctadecanoyl-[acyl-carrier protein] <=> (2E)-Octadecenoyl-[acp]. (3R)-3-Hydroxyoctadecanoyl-[acyl-carrier protein] <=> (2E)-Octadecenoyl-[acp] + H2O (R07764, EC 2.3.1.-, 4.2.1.-). Catalysed by 3-hydroxyacyl-[acyl-carrier-protein] dehydratase: fabZ.
(2E)-Octadecenoyl-[acp] <=> Octadecanoyl-[acyl-carrier protein]. (2E)-Octadecenoyl-[acp] + NADH + H+ <=> Octadecanoyl-[acyl-carrier protein] + NAD+ (R07765, EC 1.3.1.9). Catalysed by enoyl-[acyl-carrier protein] reductase I: DIR46_22195, DIR46_04145.
Long-chain fatty acid => Long-chain acyl-CoA. ATP + Long-chain fatty acid + CoA <=> AMP + Diphosphate + Long-chain acyl-CoA (R00390, EC 6.2.1.3). Catalysed by long-chain-fatty-acid---CoA ligase: DIR46_15235, DIR46_17880, DIR46_22860.

Other genes on the map
DIR46_22620: acyl carrier protein [K02078]
DIR46_13175: acyl carrier protein [K02078]

Modules complete in this genome
beta-Oxidation, acyl-CoA synthesis (M00086)
Fatty acid biosynthesis, initiation (M00082)
Fatty acid biosynthesis, elongation (M00083)
